Organism: Vibrio ezurae NBRC 102218. Proteins placed by automatic annotation (unreviewed entries).

Member: molybdopterin synthase (EC 2.8.1.12). Genes: moaE (VEZ01S_53_00070, U3CTY2)
  2 [molybdopterin-synthase sulfur-carrier protein]-C-terminal-Gly-aminoethanethioate + cyclic pyranopterin phosphate + H2O = molybdopterin + 2 [molybdopterin-synthase sulfur-carrier protein]-C-terminal Gly-Gly + 2 H(+) [RHEA:26333]
Member: molybdopterin molybdotransferase (EC 2.10.1.1). Genes: moeA (VEZ01S_21_00430, U3AJ35), moeA (VEZ01S_08_01080, U3B0S3)
  adenylyl-molybdopterin + molybdate = Mo-molybdopterin + AMP + H(+) [RHEA:35047]
Member: GTP 3',8-cyclase (EC 4.1.99.22). Genes: moaA (VEZ01S_53_00110, U3B713)
  GTP + AH2 + S-adenosyl-L-methionine = (8S)-3',8-cyclo-7,8-dihydroguanosine 5'-triphosphate + 5'-deoxyadenosine + L-methionine + A + H(+) [RHEA:49576]
Member: cyclic pyranopterin monophosphate synthase (EC 4.6.1.17). Genes: moaC (VEZ01S_53_00090, U3B5J9)
  (8S)-3',8-cyclo-7,8-dihydroguanosine 5'-triphosphate = cyclic pyranopterin phosphate + diphosphate [RHEA:49580]
Other members. Genes: moaB (VEZ01S_53_00100, U3AMR4), moaD (VEZ01S_53_00080, U3CJ79)

Pathway: molybdopterin biosynthesis (cofactor biosynthesis) in Vibrio ezurae NBRC 102218.
